Bacterial chemotaxis - Roseburia intestinalis XB6B4
KEGG pathway rix02030
Organism: Roseburia intestinalis XB6B4 (Prokaryotes > Bacteria > Clostridia > Roseburia)
Genes are placed on KEGG's reference pathway by orthology. The organism may not use every step.
Class: Cellular Processes > Cell motility

Chemotaxis is the process by which cells sense chemical gradients in their environment and then move towards more favorable conditions. In chemotaxis, events at the receptors control autophosphorylation of the CheA histidine kinase, and the phosphohistidine is the substrate for the response regulator CheY, which catalyzes the transfer of the phosphoryl group to a conserved aspartate. The resulting CheY-P can interact with the switch mechanism in the motor. This interaction causes a change in behavior, such as in direction or speed of rotation of flagella.

[Interactions and regulation (reference wiring, genes placed by orthology)]
* Key: -> activation, -| inhibition, => induced expression, =| repressed expression, --- binding, -+- dissociation, ..> indirect effect, -/- lost interaction, ... state change.
* RO1_09610 [cheA] -> RO1_09490 [cheY]/RO1_15370 [cheY]; RO1_09600 [cheB]; RO1_22300 [cheV] (phosphorylation)
* RO1_09600 [cheB] -> RO1_00110 [mcp] group (RO1_00110 [mcp], RO1_00930 [mcp], RO1_02440 [mcp], RO1_05680 [mcp], RO1_09150 [mcp], RO1_09970 [mcp], RO1_10970 [mcp], RO1_11240 [mcp], RO1_15410 [mcp], RO1_17350 [mcp], RO1_17900 [mcp], RO1_19270 [mcp], RO1_19330 [mcp], RO1_20390 [mcp], RO1_27010 [mcp], RO1_31110 [mcp], RO1_31780 [mcp], RO1_34060 [mcp], RO1_37240 [mcp], RO1_37930 [mcp], RO1_41250 [mcp]) (demethylation, inhibition)
* RO1_00110 [mcp] group -> the complex of RO1_09620 [cheW]/RO1_09960 [cheW] + RO1_09610 [cheA]
* RO1_09490 [cheY]/RO1_15370 [cheY] ..> the complex of RO1_09480 [fliN] + RO1_09470 [fliM] + RO1_09340 [fliG]
* RO1_09490 [cheY]/RO1_15370 [cheY] -+- RO1_09630 [cheC]
* RO1_09630 [cheC] --- Chemotaxis protein
* Chemotaxis protein -> RO1_00110 [mcp] group
* the complex of RO1_09480 [fliN] + RO1_09470 [fliM] + RO1_09340 [fliG] ..> RO1_09440 [motA]
* RO1_15540 [cheR] -> RO1_00110 [mcp] group (methylation, inhibition)
* RO1_09480 [fliN] -| RO1_09490 [cheY]/RO1_15370 [cheY] (dephosphorylation)
* D-Ribose -> RO1_03480 [rbsB]
* D-Galactose -> RO1_17740 [mglB]/RO1_17820 [mglB]

[Genes]
* RO1_00110: Methyl-accepting chemotaxis protein [K03406]
* RO1_00930: Methyl-accepting chemotaxis protein [K03406]
* RO1_02440: Methyl-accepting chemotaxis protein [K03406]
* RO1_05680: Methyl-accepting chemotaxis protein [K03406]
* RO1_09150: Methyl-accepting chemotaxis protein [K03406]
* RO1_09970: Methyl-accepting chemotaxis protein [K03406]
* RO1_10970: Methyl-accepting chemotaxis protein [K03406]
* RO1_11240: Methyl-accepting chemotaxis protein [K03406]
* RO1_15410: Methyl-accepting chemotaxis protein [K03406]
* RO1_17350: Methyl-accepting chemotaxis protein [K03406]
* RO1_17900: Methyl-accepting chemotaxis protein [K03406]
* RO1_19270: Methyl-accepting chemotaxis protein [K03406]
* RO1_19330: Methyl-accepting chemotaxis protein [K03406]
* RO1_20390: Methyl-accepting chemotaxis protein [K03406]
* RO1_27010: Methyl-accepting chemotaxis protein [K03406]
* RO1_31110: Methyl-accepting chemotaxis protein [K03406]
* RO1_31780: Methyl-accepting chemotaxis protein [K03406]
* RO1_34060: Methyl-accepting chemotaxis protein [K03406]
* RO1_37240: Methyl-accepting chemotaxis protein [K03406]
* RO1_37930: Methyl-accepting chemotaxis protein [K03406]
* RO1_41250: Methyl-accepting chemotaxis protein [K03406]
* RO1_03480: hypothetical protein [K10439]
* RO1_17740: monosaccharide ABC transporter substrate-binding protein, CUT2 family (TC 3.A.1.2.-) [K10540]
* RO1_17820: monosaccharide ABC transporter substrate-binding protein, CUT2 family (TC 3.A.1.2.-) [K10540]
* RO1_09610: Chemotaxis protein histidine kinase and related kinases [K03407; EC 2.7.13.3]
* RO1_09620: Chemotaxis signal transduction protein [K03408]
* RO1_09960: Chemotaxis signal transduction protein [K03408]
* RO1_09490: Response regulator containing CheY-like receiver domain and AraC-type DNA-binding domain [K03413]
* RO1_15370: Response regulator containing CheY-like receiver domain and AraC-type DNA-binding domain [K03413]
* RO1_09630: Chemotaxis protein CheC, inhibitor of MCP methylation [K03410]
* RO1_09600: Chemotaxis response regulator containing a CheY-like receiver domain and a methylesterase domain [K03412; EC 3.1.1.61, 3.5.1.44]
* RO1_22300: Chemotaxis signal transduction protein [K03415]
* Chemotaxis protein (RO1_09640): stimulates methylation of MCP proteins [K03411; EC 3.5.1.44]
* RO1_15540: Methylase of chemotaxis methyl-accepting proteins [K00575; EC 2.1.1.80]
* RO1_09340: flagellar motor switch protein FliG [K02410]
* RO1_09470: flagellar motor switch protein FliM [K02416]
* RO1_09480: flagellar motor switch protein FliN [K02417]
* RO1_09440: Flagellar motor component [K02556]
